# Photosynthesis > photorespiration > aminotransferase activities > serine-glyoxylate transaminase

Organism: Daucus carota
Source: MapMan bin assignment (PLAZA 5.0)

Genes assigned to this bin (2):
- DCAR_002094
- DCAR_029980

Identifier: 1.3.3.2
Parent bin: Photosynthesis > photorespiration > aminotransferase activities
